# ORGLA02G0127400 targets

Organism: Oryza glaberrima
Source: PlantRegMap
Method: promoter motif matches that lie in conserved elements or pass the FunTFBS conservation filter

Targets with a functional binding site (FunTFBS) (20):
ORGLA07G0047800 EPlOGLG00000011257 EPlOGLG00000030043 ORGLA04G0206000 ORGLA05G0048100 ORGLA04G0234700 ORGLA03G0095300 ORGLA08G0077700 EPlOGLG00000007160 ORGLA05G0032200 EPlOGLG00000027193 ORGLA03G0000100 EPlOGLG00000028060 EPlOGLG00000022086 ORGLA02G0326100 ORGLA02G0084000 ORGLA02G0157800 ORGLA02G0073200 ORGLA01G0035700 ORGLA01G0216300

Targets with a motif in a conserved element (141):
accD ccsA EPlOGLG00000000004 EPlOGLG00000000055 EPlOGLG00000000097 EPlOGLG00000000117 EPlOGLG00000001354 EPlOGLG00000001412 EPlOGLG00000001622 EPlOGLG00000001831 EPlOGLG00000002326 EPlOGLG00000005211 EPlOGLG00000005346 EPlOGLG00000005456 EPlOGLG00000005767 EPlOGLG00000006089 EPlOGLG00000006553 EPlOGLG00000007166 EPlOGLG00000007639 EPlOGLG00000007642 EPlOGLG00000008446 EPlOGLG00000009196 EPlOGLG00000009303 EPlOGLG00000009426 EPlOGLG00000010079
EPlOGLG00000010258 EPlOGLG00000010898 EPlOGLG00000011569 EPlOGLG00000011578 EPlOGLG00000011623 EPlOGLG00000011781 EPlOGLG00000012889 EPlOGLG00000013963 EPlOGLG00000014821 EPlOGLG00000015096 EPlOGLG00000015679 EPlOGLG00000017032 EPlOGLG00000017999 EPlOGLG00000019750 EPlOGLG00000020710 EPlOGLG00000020773 EPlOGLG00000020839 EPlOGLG00000020895 EPlOGLG00000020934 EPlOGLG00000022877 EPlOGLG00000022952 EPlOGLG00000023097 EPlOGLG00000023877 EPlOGLG00000023929 EPlOGLG00000024047
EPlOGLG00000024224 EPlOGLG00000024524 EPlOGLG00000025418 EPlOGLG00000025940 EPlOGLG00000026302 EPlOGLG00000026411 EPlOGLG00000026803 EPlOGLG00000028331 EPlOGLG00000029279 EPlOGLG00000029655 EPlOGLG00000030016 EPlOGLG00000030258 EPlOGLG00000031089 EPlOGLG00000031437 EPlOGLG00000031795 EPlOGLG00000033052 EPlOGLG00000033843 EPlOGLG00000034713 EPlOGLG00000034996 EPlOGLG00000035143 EPlOGLG00000035370 EPlOGLG00000035522 EPlOGLG00000035976 EPlOGLG00000036832 EPlOGLG00000037467
EPlOGLG00000037764 EPlOGLG00000037765 EPlOGLG00000038023 EPlOGLG00000038146 EPlOGLG00000038252 EPlOGLG00000038342 EPlOGLG00000038362 EPlOGLG00000038889 EPlOGLG00000039354 EPlOGLG00000039486 EPlOGLG00000041066 ORGLA01G0019200 ORGLA01G0037800 ORGLA01G0200300 ORGLA01G0226000 ORGLA01G0268600 ORGLA01G0281700 ORGLA01G0336100 ORGLA01G0350300 ORGLA02G0084600 ORGLA02G0110100 ORGLA02G0113000 ORGLA02G0196200 ORGLA02G0213800 ORGLA02G0258100
ORGLA02G0322500 ORGLA02G0357300 ORGLA03G0039800 ORGLA03G0047400 ORGLA03G0056500 ORGLA03G0101700 ORGLA03G0152400 ORGLA03G0178900 ORGLA03G0263300 ORGLA04G0078100 ORGLA04G0099500 ORGLA04G0152600 ORGLA04G0171800 ORGLA04G0260900 ORGLA04G0266900 ORGLA05G0238600 ORGLA06G0052800 ORGLA06G0077600 ORGLA06G0113300 ORGLA06G0216200 ORGLA07G0046200 ORGLA07G0047300 ORGLA07G0056800 ORGLA07G0065400 ORGLA07G0181500
ORGLA07G0209100 ORGLA08G0116500 ORGLA08G0160500 ORGLA09G0054700 ORGLA09G0105600 ORGLA09G0112000 ORGLA09G0112100 ORGLA10G0006900 ORGLA10G0150200 ORGLA11G0110100 ORGLA11G0171000 ORGLA11G0192500 ORGLA12G0149600 ORGLA12G0159100 ORGLA12G0207200 psaC
